A KEGG organism pathway
Organism: Pseudomonas hygromyciniae (Prokaryotes > Bacteria > other Gammaproteobacteria > Pseudomonas)
Derived from the reference map by orthology, which does not show that the pathway is active here.
Only part of this genome's gene assignments is listed here.

[Genes]
ligA (JTY93_18380): DNA ligase (NAD+) [K01972; EC 6.5.1.2]
ligB (JTY93_25320): DNA ligase (NAD+) [K01972; EC 6.5.1.2]
dnaB (JTY93_02495): replicative DNA helicase [K02314; EC 5.6.2.3]
JTY93_24410: DNA primase [K02316; EC 2.7.7.101]
polA (JTY93_00390): DNA polymerase I [K02335; EC 2.7.7.7]
dnaN (JTY93_00010): DNA polymerase III subunit beta [K02338; EC 2.7.7.7]
JTY93_21445: DNA polymerase III subunit chi [K02339; EC 2.7.7.7]
dnaQ (JTY93_13950): DNA polymerase III subunit epsilon [K02342; EC 2.7.7.7]
JTY93_14740: 3'-5' exonuclease [K02342; EC 2.7.7.7]
JTY93_23050: 3'-5' exonuclease [K02342; EC 2.7.7.7]
JTY93_24945: 3'-5' exonuclease [K02342; EC 2.7.7.7]
dnaX (JTY93_18340): DNA polymerase III subunit gamma/tau [K02343; EC 2.7.7.7]
ssb (JTY93_23880): single-stranded DNA-binding protein [K03111]
JTY93_27745: single-stranded DNA-binding protein [K03111]
JTY93_28340: single-stranded DNA-binding protein [K03111]
rnhA (JTY93_13960): ribonuclease HI [K03469; EC 3.1.26.4]
rnhB (JTY93_05795): ribonuclease HII [K03470; EC 3.1.26.4]

This pathway is DNA replication - Pseudomonas hygromyciniae.
KEGG pathway phyg03030
Class: Genetic Information Processing > Replication and repair
